Aromatic amino acid biosynthesis in Paraglaciecola psychrophila 170

Genome GCF_000347635.1 (Gammaproteobacteria); 18 of 23 orthologous groups present.

- AroG1, 3-deoxy-D-arabino-heptulosonate 7-phosphate (DAHP) synthase (COG0722; EC 2.5.1.54): C427_RS09080 (WP_007639677.1, 364 aa)
- AroG2, 3-deoxy-D-arabino-heptulosonate 7-phosphate (DAHP) synthase (COG3200; EC 2.5.1.54): C427_RS13450 (WP_007641550.1, 447 aa)
- AroB, 3-dehydroquinate synthetase (COG0337; EC 4.2.3.4): C427_RS21280 (WP_007641351.1, 355 aa)
- AroQ, 3-dehydroquinate dehydratase (COG0757; EC 4.2.1.10): C427_RS00660 (WP_007638111.1, 144 aa)
- AroE, Shikimate 5-dehydrogenase (COG0169; EC 1.1.1.25): C427_RS00130 (WP_007634751.1, 273 aa)
- AroK, Shikimate kinase (COG0703; EC 2.7.1.71): C427_RS21275 (WP_007641349.1, 171 aa)
- AroA, 5-enolpyruvylshikimate-3-phosphate synthase (COG0128; EC 2.5.1.19): C427_RS10440 (WP_007637262.1, 426 aa)
- AroC, Chorismate synthase (COG0082; EC 4.2.3.5): C427_RS14810 (WP_007637662.1, 368 aa)
- PheA, Chorismate mutase (COG1605; EC 5.4.99.5): C427_RS09085 (WP_007639679.1, 380 aa), C427_RS14010 (WP_007638772.1, 394 aa)
- PheA2, Prephenate dehydratase (COG0077; EC 4.2.1.51): C427_RS14010 (WP_007638772.1, 394 aa)
- TyrA, Prephenate dehydrogenase (COG0287; EC 1.3.1.12): C427_RS09085 (WP_007639679.1, 380 aa)
- TrpE, Anthranilate/para-aminobenzoate synthases component I (COG0147): C427_RS13675 (WP_007638629.1, 485 aa), C427_RS16790 (WP_007634513.1, 537 aa)
- PabA, Anthranilate/para-aminobenzoate synthase component II (glutamine amidotransferase) (COG0512): C427_RS16795 (WP_007634512.1, 215 aa), C427_RS21315 (WP_007641358.1, 210 aa)
- TrpD, Anthranilate phosphoribosyltransferase glycosyltransferase domain (COG0547; EC 2.4.2.18): C427_RS10865 (WP_007638093.1, 355 aa), C427_RS16800 (WP_187292425.1, 337 aa)
- TrpF, Phosphoribosylanthranilate isomerase (COG0135; EC 5.3.1.24): C427_RS16805 (WP_007634510.1, 461 aa)
- TrpC, Indole-3-glycerol phosphate synthase (COG0134; EC 4.1.1.48): C427_RS16805 (WP_007634510.1, 461 aa)
- TrpA, Tryptophan synthase alpha chain (COG0159; EC 4.2.1.20): C427_RS16815 (WP_007634508.1, 272 aa)
- TrpB, Tryptophan synthase beta chain (COG0133; EC 4.2.1.20): C427_RS16810 (WP_007634509.1, 395 aa)
Not found in this genome: AroGA (COG2876), AroD (COG0710), AroK2 (COG1685), AroH (COG4401), TrpB2 (COG1350)
